Pathway: Pyruvate metabolism - Legionella sainthelensi
KEGG pathway lsh00620
Organism: Legionella sainthelensi (Prokaryotes > Bacteria > other Gammaproteobacteria > Legionella)
The steps and any description are KEGG's general ones. This genome's genes are matched to them by orthology.
Class: Metabolism > Carbohydrate metabolism

## Pyruvate oxidation, pyruvate => acetyl-CoA (module M00307, complete in this genome)
(1) Pyruvate + Thiamin diphosphate => 2-(alpha-Hydroxyethyl)thiamine diphosphate. Pyruvate + Thiamin diphosphate <=> 2-(alpha-Hydroxyethyl)thiamine diphosphate + CO2 (R00014, EC 1.2.4.1). Catalysed by pyruvate dehydrogenase E1 component: aceE (CAB17_13320).
(2) 2-(alpha-Hydroxyethyl)thiamine diphosphate + Enzyme N6-(lipoyl)lysine <=> [Dihydrolipoyllysine-residue acetyltransferase] S-acetyldihydrolipoyllysine + Thiamin diphosphate (R03270, EC 1.2.4.1). Catalysed by pyruvate dehydrogenase E1 component: aceE.
(3) [Dihydrolipoyllysine-residue acetyltransferase] S-acetyldihydrolipoyllysine <=> Acetyl-CoA + Enzyme N6-(dihydrolipoyl)lysine. Acetyl-CoA + Enzyme N6-(dihydrolipoyl)lysine <=> CoA + [Dihydrolipoyllysine-residue acetyltransferase] S-acetyldihydrolipoyllysine (R02569, EC 2.3.1.12). Catalysed by pyruvate dehydrogenase E2 component (dihydrolipoyllysine-residue acetyltransferase): aceF (CAB17_13325).
- Alternative to steps 1-3: Pyruvate => Acetyl-CoA. Pyruvate + CoA + NAD+ <=> Acetyl-CoA + CO2 + NADH + H+ (R00209, EC 1.2.1.104). Catalysed by pyruvate dehydrogenase E1 component: aceE; dihydrolipoyl dehydrogenase: lpdA (CAB17_13330); pyruvate dehydrogenase E2 component (dihydrolipoyllysine-residue acetyltransferase): aceF.
(4) Enzyme N6-(dihydrolipoyl)lysine <=> Enzyme N6-(lipoyl)lysine. Enzyme N6-(dihydrolipoyl)lysine + NAD+ <=> Enzyme N6-(lipoyl)lysine + NADH + H+ (R07618, EC 1.8.1.4). Catalysed by dihydrolipoyl dehydrogenase: lpdA.

## Phosphate acetyltransferase-acetate kinase pathway, acetyl-CoA => acetate (module M00579, complete in this genome)
(1) Acetyl-CoA <=> Acetyl phosphate. Acetyl-CoA + Orthophosphate <=> CoA + Acetyl phosphate (R00230, EC 2.3.1.8). Catalysed by phosphate acetyltransferase: CAB17_17110.
(2) Acetyl phosphate <=> Acetate. ATP + Acetate <=> ADP + Acetyl phosphate (R00315, EC 2.7.2.1). Catalysed by acetate kinase: CAB17_17105.

## CAM (Crassulacean acid metabolism), dark (module M00168, complete in this genome)
(1) Phosphoenolpyruvate + CO2 => Oxaloacetate. Orthophosphate + Oxaloacetate <=> H2O + Phosphoenolpyruvate + CO2 (R00345, EC 4.1.1.31). Catalysed by phosphoenolpyruvate carboxylase: CAB17_01295.
(2) Oxaloacetate <=> (S)-Malate. (S)-Malate + NAD+ <=> Oxaloacetate + NADH + H+ (R00342, EC 1.1.1.37). Catalysed by malate dehydrogenase: CAB17_01030.

## Further reactions
- (S)-Malate <=> Pyruvate + CO2. (S)-Malate + NADP+ <=> Pyruvate + CO2 + NADPH + H+ (R00216, EC 1.1.1.40). Catalysed by malate dehydrogenase (oxaloacetate-decarboxylating)(NADP+): CAB17_18115.
- Pyruvate <=> Phosphoenolpyruvate. ATP + Pyruvate + H2O <=> AMP + Phosphoenolpyruvate + Orthophosphate (R00199, EC 2.7.9.2). Catalysed by pyruvate, water dikinase: CAB17_15650.
- Phosphoenolpyruvate => Pyruvate. ATP + Pyruvate <=> ADP + Phosphoenolpyruvate (R00200, EC 2.7.1.40). Catalysed by pyruvate kinase: pyk (CAB17_03110).
- Acetyl phosphate => Acetate. Acetyl phosphate + H2O <=> Acetate + Orthophosphate (R00317, EC 3.6.1.7). Catalysed by acylphosphatase: CAB17_09385.
- Acetate <=> Acetyl adenylate. ATP + Acetate <=> Diphosphate + Acetyl adenylate (R00316, EC 6.2.1.1). Catalysed by acetyl-CoA synthetase: acs (CAB17_03165).
- Acetyl adenylate <=> Acetyl-CoA. Acetyl adenylate + CoA <=> AMP + Acetyl-CoA (R00236, EC 6.2.1.1). Catalysed by acetyl-CoA synthetase: acs.
- Acetyl-CoA => Acetoacetyl-CoA. 2 Acetyl-CoA <=> CoA + Acetoacetyl-CoA (R00238, EC 2.3.1.9). Catalysed by acetyl-CoA C-acetyltransferase: CAB17_09600, CAB17_13050.
- (S)-Malate <=> Pyruvate. (S)-Malate + NAD+ <=> Pyruvate + CO2 + NADH + H+ (R00214, EC 1.1.1.38). Catalysed by malate dehydrogenase (oxaloacetate-decarboxylating): CAB17_06250, CAB17_07585, CAB17_09905.
- Pyruvate => Acetate. Pyruvate + Ubiquinone + H2O <=> Acetate + Ubiquinol + CO2 (R03145, EC 1.2.5.1). Catalysed by pyruvate dehydrogenase (quinone): CAB17_11070.
- Acetyl-CoA => Malonyl-CoA. ATP + Acetyl-CoA + HCO3- <=> ADP + Orthophosphate + Malonyl-CoA (R00742, EC 6.4.1.2). Catalysed by acetyl-CoA carboxylase, biotin carboxylase subunit: accC (CAB17_00425); acetyl-CoA carboxylase carboxyl transferase subunit alpha: CAB17_15725; acetyl-CoA carboxylase carboxyl transferase subunit beta: CAB17_16995; acetyl-CoA carboxylase biotin carboxyl carrier protein: CAB17_00420.
- Phosphoenolpyruvate => Pyruvate. Nucleoside triphosphate + Pyruvate <=> NDP + Phosphoenolpyruvate (R02320, EC 2.7.1.40). Catalysed by pyruvate kinase: pyk.
- (S)-Malate <=> Fumarate. (S)-Malate <=> Fumarate + H2O (R01082, EC 4.2.1.2). Catalysed by fumarate hydratase, class II: fumC (CAB17_04705).
- Ethanol <=> Acetaldehyde. Ethanol + NADP+ <=> Acetaldehyde + NADPH + H+ (R00746, EC 1.1.1.2). Catalysed by alcohol dehydrogenase (NADP+): CAB17_07145.
- Acetaldehyde <=> Acetate. Acetaldehyde + NAD+ + H2O <=> Acetate + NADH + H+ (R00710, EC 1.2.1.3). Catalysed by aldehyde dehydrogenase (NAD+): CAB17_17725.
- Ethanol <=> Acetaldehyde. Ethanol + NAD+ <=> Acetaldehyde + NADH + H+ (R00754, EC 1.1.1.1). Catalysed by S-(hydroxymethyl)glutathione dehydrogenase / alcohol dehydrogenase: CAB17_17680; alcohol dehydrogenase, propanol-preferring: CAB17_14235.
- (R)-S-Lactoylglutathione => (R)-Lactate. (R)-S-Lactoylglutathione + H2O <=> Glutathione + (R)-Lactate (R01736, EC 3.1.2.6). Catalysed by hydroxyacylglutathione hydrolase: gloB (CAB17_09980).
- (R)-S-Lactoylglutathione <=> Methylglyoxal. (R)-S-Lactoylglutathione <=> Glutathione + Methylglyoxal (R02530, EC 4.4.1.5). Catalysed by lactoylglutathione lyase: CAB17_03970.

## Other genes on the map
- CAB17_16470: alpha-hydroxy-acid oxidizing protein [K29125; EC 1.1.5.15]

## Modules complete in this genome
- Phosphate acetyltransferase-acetate kinase pathway, acetyl-CoA => acetate (M00579)
- CAM (Crassulacean acid metabolism), dark (M00168)
- Pyruvate oxidation, pyruvate => acetyl-CoA (M00307)
